N(7)-methylguanine-tRNA biosynthesis in Cellulomonas composti

Class: tRNA modification. Proteins placed by automatic annotation (unreviewed entries).

Member: tRNA (guanine(46)-N(7))-methyltransferase (EC 2.1.1.33). Genes: trmB (CCO02nite_19970, A0A511JC46)
  guanosine(46) in tRNA + S-adenosyl-L-methionine = N(7)-methylguanosine(46) in tRNA + S-adenosyl-L-homocysteine [RHEA:42708]
